Biotin metabolism - Megasphaera stantonii
KEGG pathway meg00780
Organism: Megasphaera stantonii (Prokaryotes > Bacteria > other Bacillota > Megasphaera)
Genes are placed on KEGG's reference pathway by orthology. The organism may not use every step.
Class: Metabolism > Metabolism of cofactors and vitamins

[Pimeloyl-ACP biosynthesis, BioC-BioH pathway, malonyl-ACP => pimeloyl-ACP (module M00572, partly present)]
(1) Malonyl-[acyl-carrier protein] => Malonyl-[acp] methyl ester. Reaction R09543. No gene is listed for this step.
(2) Malonyl-[acp] methyl ester => 3-Ketoglutaryl-[acp] methyl ester. Malonyl-[acp] methyl ester + Malonyl-[acyl-carrier protein] <=> 3-Ketoglutaryl-[acp] methyl ester + CO2 + Acyl-carrier protein (R10115, EC 2.3.1.179). Catalysed by 3-oxoacyl-[acyl-carrier-protein] synthase II: fabF (DKB62_09135).
(3) 3-Ketoglutaryl-[acp] methyl ester => 3-Hydroxyglutaryl-[acp] methyl ester. 3-Ketoglutaryl-[acp] methyl ester + NADPH + H+ <=> 3-Hydroxyglutaryl-[acp] methyl ester + NADP+ (R10116, EC 1.1.1.100). Catalysed by 3-oxoacyl-[acyl-carrier protein] reductase: DKB62_09120.
(4) 3-Hydroxyglutaryl-[acp] methyl ester => Enoylglutaryl-[acp] methyl ester. 3-Hydroxyglutaryl-[acp] methyl ester <=> Enoylglutaryl-[acp] methyl ester + H2O (R10117, EC 4.2.1.59). Catalysed by 3-hydroxyacyl-[acyl-carrier-protein] dehydratase: fabZ (DKB62_09000).
(5) Enoylglutaryl-[acp] methyl ester => Glutaryl-[acp] methyl ester. Reaction R10118. No gene is listed for this step.
(6) Glutaryl-[acp] methyl ester => 3-Ketopimeloyl-[acp] methyl ester. Glutaryl-[acp] methyl ester + Malonyl-[acyl-carrier protein] <=> 3-Ketopimeloyl-[acp] methyl ester + CO2 + Acyl-carrier protein (R10119, EC 2.3.1.179). Catalysed by 3-oxoacyl-[acyl-carrier-protein] synthase II: fabF.
(7) 3-Ketopimeloyl-[acp] methyl ester => 3-Hydroxypimeloyl-[acp] methyl ester. 3-Ketopimeloyl-[acp] methyl ester + NADPH + H+ <=> 3-Hydroxypimeloyl-[acp] methyl ester + NADP+ (R10120, EC 1.1.1.100). Catalysed by 3-oxoacyl-[acyl-carrier protein] reductase: DKB62_09120.
(8) 3-Hydroxypimeloyl-[acp] methyl ester => Enoylpimeloyl-[acp] methyl ester. 3-Hydroxypimeloyl-[acp] methyl ester <=> Enoylpimeloyl-[acp] methyl ester + H2O (R10121, EC 4.2.1.59). Catalysed by 3-hydroxyacyl-[acyl-carrier-protein] dehydratase: fabZ.
(9) Enoylpimeloyl-[acp] methyl ester => Pimeloyl-[acyl-carrier protein] methyl ester. Reaction R10122. No gene is listed for this step.
(10) Pimeloyl-[acyl-carrier protein] methyl ester => Pimeloyl-[acyl-carrier protein]. Reaction R09725. No gene is listed for this step.

[Further reactions]
Dethiobiotin => Biotin. Dethiobiotin + Sulfur donor + 2 S-Adenosyl-L-methionine + 2 e- + 2 H+ <=> Biotin + 2 L-Methionine + 2 5'-Deoxyadenosine (R01078, EC 2.8.1.6). Catalysed by biotin synthase: bioB (DKB62_07770), DKB62_08170.
Biotin => Biotinyl-5'-AMP. ATP + Biotin <=> Diphosphate + Biotinyl-5'-AMP (R01074, EC 6.3.4.15). Catalysed by BirA family transcriptional regulator, biotin operon repressor / biotin---[acetyl-CoA-carboxylase] ligase: DKB62_09475.
Biotinyl-5'-AMP => Holo-[carboxylase]. Biotinyl-5'-AMP + Apo-[carboxylase] <=> AMP + Holo-[carboxylase] (R05145, EC 6.3.4.15). Catalysed by BirA family transcriptional regulator, biotin operon repressor / biotin---[acetyl-CoA-carboxylase] ligase: DKB62_09475.
